S-adenosyl-L-methionine biosynthesis in Novosphingobium sediminicola

Class: Amino-acid biosynthesis. Proteins placed by automatic annotation (unreviewed entries).

Other members. Genes: GGR38_003308 (A0A7W6CMA2)
